A KEGG organism pathway
Organism: Xanthomonas bundabergensis (Prokaryotes > Bacteria > other Gammaproteobacteria > Xanthomonas)
The steps and any description are KEGG's general ones. This genome's genes are matched to them by orthology.
Only part of this genome's gene assignments is listed here.

Reactions
- Daidzin => Daidzein. Daidzin + H2O <=> Daidzein + beta-D-Glucose (R13051, EC 3.2.1.21). Catalysed by beta-glucosidase: AB3X10_06585.
- Genistin => Genistein. Genistin + H2O <=> Genistein + beta-D-Glucose (R13052, EC 3.2.1.21). Catalysed by beta-glucosidase: AB3X10_06585.
- Isoquercitrin => Quercetin. Isoquercitrin + H2O <=> Quercetin + beta-D-Glucose (R13065, EC 3.2.1.21). Catalysed by beta-glucosidase: AB3X10_06585.
- Naringenin 7-O-beta-D-glucoside => Naringenin. Naringenin 7-O-beta-D-glucoside + H2O <=> Naringenin + beta-D-Glucose (R13081, EC 3.2.1.21). Catalysed by beta-glucosidase: AB3X10_06585.

This pathway is Degradation of flavonoids - Xanthomonas bundabergensis.
KEGG pathway xbn00946
Class: Metabolism > Biosynthesis of other secondary metabolites
